A KEGG organism pathway
Organism: Hyphomonas neptunium (Prokaryotes > Bacteria > Alphaproteobacteria > Hyphomonas)
The steps and any description are KEGG's general ones. This genome's genes are matched to them by orthology.

## Reaction sequence 1 (genes listed for only part of it)
1. Sulfur-carrier protein => Adenylyl-[sulfur-carrier protein]. Reaction R07459. No gene is listed for this step.
2. Adenylyl-[sulfur-carrier protein] => Thiocarboxy-[sulfur-carrier protein]. Reaction R07461. No gene is listed for this step.
3. New starting compound: Glycine => Iminoglycine. Glycine + Oxygen <=> Iminoglycine + Hydrogen peroxide (R07463, EC 1.4.3.19). Catalysed by glycine oxidase: HNE_2691.
4. 1-Deoxy-D-xylulose 5-phosphate + Iminoglycine + Thiocarboxy-[sulfur-carrier protein] => 2-[(2R,5Z)-2-Carboxy-4-methylthiazol-5(2H)-ylidene]ethyl phosphate. 1-Deoxy-D-xylulose 5-phosphate + Iminoglycine + Thiocarboxy-[sulfur-carrier protein] <=> 2-[(2R,5Z)-2-Carboxy-4-methylthiazol-5(2H)-ylidene]ethyl phosphate + Sulfur-carrier protein + 2 H2O (R10247, EC 2.8.1.10). Catalysed by thiazole synthase: thiG (HNE_2246).
5. 2-[(2R,5Z)-2-Carboxy-4-methylthiazol-5(2H)-ylidene]ethyl phosphate => 2-(2-Carboxy-4-methylthiazol-5-yl)ethyl phosphate. Reaction R09977. No gene is listed for this step.
6. New starting compound: Aminoimidazole ribotide => 4-Amino-2-methyl-5-(phosphooxymethyl)pyrimidine. Aminoimidazole ribotide + S-Adenosyl-L-methionine <=> 4-Amino-2-methyl-5-(phosphooxymethyl)pyrimidine + 5'-Deoxyadenosine + L-Methionine + Formate + CO (R03472, EC 4.1.99.17). Catalysed by phosphomethylpyrimidine synthase: thiC (HNE_3338).
7. 4-Amino-2-methyl-5-(phosphooxymethyl)pyrimidine => 4-Amino-5-hydroxymethyl-2-methylpyrimidine diphosphate. ATP + 4-Amino-2-methyl-5-(phosphooxymethyl)pyrimidine <=> ADP + 4-Amino-5-hydroxymethyl-2-methylpyrimidine diphosphate (R04509, EC 2.7.4.7). Catalysed by hydroxymethylpyrimidine/phosphomethylpyrimidine kinase: thiD (HNE_3234).
8. 4-Amino-5-hydroxymethyl-2-methylpyrimidine diphosphate + 2-(2-Carboxy-4-methylthiazol-5-yl)ethyl phosphate => Thiamin monophosphate. 4-Amino-5-hydroxymethyl-2-methylpyrimidine diphosphate + 2-(2-Carboxy-4-methylthiazol-5-yl)ethyl phosphate <=> Thiamin monophosphate + Diphosphate + CO2 (R10712, EC 2.5.1.3). Catalysed by thiamine-phosphate pyrophosphorylase: thiE (HNE_3185), HNE_3553.
9. Thiamin monophosphate => Thiamin diphosphate. ATP + Thiamin monophosphate <=> ADP + Thiamin diphosphate (R00617, EC 2.7.4.16). Catalysed by thiamine-monophosphate kinase: thiL (HNE_1157).

## Reaction sequence 2 (genes listed for only part of it)
1. 5-(2-Hydroxyethyl)-4-methylthiazole => 4-Methyl-5-(2-phosphooxyethyl)thiazole. Reaction R04448. No gene is listed for this step.
2. New starting compound: 4-Amino-5-hydroxymethyl-2-methylpyrimidine => 4-Amino-2-methyl-5-(phosphooxymethyl)pyrimidine. ATP + 4-Amino-5-hydroxymethyl-2-methylpyrimidine <=> ADP + 4-Amino-2-methyl-5-(phosphooxymethyl)pyrimidine (R03471, EC 2.7.1.49). Catalysed by hydroxymethylpyrimidine/phosphomethylpyrimidine kinase: thiD.
3. 4-Amino-2-methyl-5-(phosphooxymethyl)pyrimidine => 4-Amino-5-hydroxymethyl-2-methylpyrimidine diphosphate. Reaction R04509 (thiD), as in step 7 of reaction sequence 1.
4. 4-Amino-5-hydroxymethyl-2-methylpyrimidine diphosphate + 4-Methyl-5-(2-phosphooxyethyl)thiazole => Thiamin monophosphate. 4-Amino-5-hydroxymethyl-2-methylpyrimidine diphosphate + 4-Methyl-5-(2-phosphooxyethyl)thiazole <=> Diphosphate + Thiamin monophosphate (R03223, EC 2.5.1.3). Catalysed by thiamine-phosphate pyrophosphorylase: thiE, HNE_3553.

## Further reactions
  Thiamin monophosphate => Thiamine. Thiamin monophosphate + H2O <=> Thiamine + Orthophosphate (R02135, EC 3.1.3.1). Catalysed by alkaline phosphatase: HNE_3483.
  Thiamin diphosphate => Thiamin triphosphate. Thiamin diphosphate + ADP <=> Thiamin triphosphate + AMP (R11319, EC 2.7.4.3). Catalysed by adenylate kinase: adk (HNE_2830).
  N-Formyl-4-amino-5-aminomethyl-2-methylpyrimidine => 4-Amino-5-aminomethyl-2-methylpyrimidine. N-Formyl-4-amino-5-aminomethyl-2-methylpyrimidine + H2O <=> 4-Amino-5-aminomethyl-2-methylpyrimidine + Formate (R11313, EC 3.5.1.-). Catalysed by formylaminopyrimidine deformylase: HNE_1256.
  D-Glyceraldehyde 3-phosphate + Pyruvate => 1-Deoxy-D-xylulose 5-phosphate. Pyruvate + D-Glyceraldehyde 3-phosphate <=> 1-Deoxy-D-xylulose 5-phosphate + CO2 (R05636, EC 2.2.1.7). Catalysed by 1-deoxy-D-xylulose-5-phosphate synthase: dxs (HNE_1838).
  [Enzyme]-cysteine + L-Cysteine => [Enzyme]-S-sulfanylcysteine. [Enzyme]-cysteine + L-Cysteine <=> [Enzyme]-S-sulfanylcysteine + L-Alanine (R07460, EC 2.8.1.7). Catalysed by cysteine desulfurase: HNE_2620.

This pathway is Thiamine metabolism - Hyphomonas neptunium.
KEGG pathway hne00730
Class: Metabolism > Metabolism of cofactors and vitamins
